One subsystem of AGORA2 Bifidobacterium thermophilum RBL67, a genome-scale metabolic model of Bifidobacterium thermophilum RBL67, version 2.01: 8 reactions and 9 genes.

- D-Erythrose 4-phosphate + H2O + NAD+ <=> 4-Phospho-D-erythronate + 2 H+ + NADH in the cytosol. Erythrose 4-phosphate dehydrogenase (EC 1.2.1.72), encoded by 1254439.12.669.peg.
- 4-Phospho-D-erythronate + NAD+ <=> H+ + NADH + 2-Oxo-3-hydroxy-4-phosphobutanoate in the cytosol. Erythronate 4-phosphate (4per) dehydrogenase (EC 1.1.1.290), encoded by 1254439.12.1232_4.peg or 1254439.12.605_4.peg.
- L-glutamate + 2-Oxo-3-hydroxy-4-phosphobutanoate <=> 2-Oxoglutarate + O-Phospho-4-hydroxy-L-threonine in the cytosol. O-Phospho-4-hydroxy-L-threonine:2-oxoglutarate aminotransferase (EC 2.6.1.52), encoded by 1254439.12.1354.peg.
- H2O + O-Phospho-4-hydroxy-L-threonine => 4-Hydroxy-L-threonine + phosphate in the cytosol. 4-Hydroxy-L-threonine synthase (EC 4.2.3.1), encoded by g.31452.CDS.1271.
- Glyceraldehyde 3-phosphate + L-glutamine + D-ribulose 5-phosphate(2-) => L-glutamate + 3 H2O + H+ + phosphate + Pyridoxal 5-phosphate in the cytosol. Pyridoxine biosynthesis glutamine amidotransferase (EC 2.4.2.-), encoded by 1254439.12.peg.69.
- ATP + Pyridoxamine => ADP + H+ + Pyridoxamine 5-phosphate in the cytosol. Pyridoxamine Kinase (EC 2.7.1.35), encoded by g.31452.CDS.163 or g.31452.CDS.1245.
- ATP + Pyridoxal => ADP + H+ + Pyridoxal 5-phosphate in the cytosol. Pyridoxal Kinase (EC 2.7.1.35), encoded by 1254439.12.781_11.peg.
- ATP + Pyridoxine => ADP + H+ + Pyridoxine 5-phosphate in the cytosol. Pyridoxine Kinase (EC 2.7.1.35), encoded by g.31452.CDS.163 or g.31452.CDS.1245.

Genes: g.31452.CDS.1271, 1254439.12.669.peg, 1254439.12.1354.peg, 1254439.12.1232_4.peg, 1254439.12.605_4.peg, 1254439.12.peg.69, g.31452.CDS.163, g.31452.CDS.1245, 1254439.12.781_11.peg

Subsystem: Vitamin B6 metabolism